A KEGG organism pathway
Organism: Bradyrhizobium pachyrhizi (Prokaryotes > Bacteria > Alphaproteobacteria > Bradyrhizobium)
The steps and any description are KEGG's general ones. This genome's genes are matched to them by orthology.

[Reactions]
* (3S,6R)-6-Isopropenyl-3-methyl-2-oxo-oxepanone => (5R)-6-Hydroxy-5-isopropenyl-2-methylhexanoate. (3S,6R)-6-Isopropenyl-3-methyl-2-oxo-oxepanone + H2O <=> (5R)-6-Hydroxy-5-isopropenyl-2-methylhexanoate (R06391, EC 3.1.1.83). Catalysed by epsilon-lactone hydrolase: QA639_11770, QA639_01400.
* (4R,7R)-4-Isopropenyl-7-methyl-2-oxo-oxepanone => (3R)-6-Hydroxy-3-isopropenyl-heptanoate. (4R,7R)-4-Isopropenyl-7-methyl-2-oxo-oxepanone + H2O <=> (3R)-6-Hydroxy-3-isopropenyl-heptanoate (R06390, EC 3.1.1.83). Catalysed by epsilon-lactone hydrolase: QA639_11770, QA639_01400.
* Perillyl aldehyde => Perillic acid. Perillyl aldehyde + H2O + NAD+ <=> Perillic acid + NADH + H+ (R06366, EC 1.2.1.3). Catalysed by aldehyde dehydrogenase (NAD+): QA639_06895, QA639_11660, QA639_12970, QA639_14560, QA639_14630.
* (3S,6S)-6-Isopropenyl-3-methyl-2-oxo-oxepanone => (5S)-6-Hydroxy-5-isopropenyl-2-methylhexanoate. (3S,6S)-6-Isopropenyl-3-methyl-2-oxo-oxepanone + H2O <=> (5S)-6-Hydroxy-5-isopropenyl-2-methylhexanoate (R06393, EC 3.1.1.83). Catalysed by epsilon-lactone hydrolase: QA639_11770, QA639_01400.
* (4S,7R)-4-Isopropenyl-7-methyl-2-oxo-oxepanone => (3S)-6-Hydroxy-3-isopropenyl-heptanoate. (4S,7R)-4-Isopropenyl-7-methyl-2-oxo-oxepanone + H2O <=> (3S)-6-Hydroxy-3-isopropenyl-heptanoate (R06392, EC 3.1.1.83). Catalysed by epsilon-lactone hydrolase: QA639_11770, QA639_01400.
* (R)-Limonene => Limonene-1,2-epoxide. (R)-Limonene + NADH + Oxygen + H+ <=> Limonene-1,2-epoxide + NAD+ + H2O (R06398, EC 1.14.13.107). Catalysed by limonene 1,2-monooxygenase: QA639_41415.
* (S)-Limonene => (4S)-Limonene-1,2-epoxide. (S)-Limonene + NADH + H+ + Oxygen <=> (4S)-Limonene-1,2-epoxide + NAD+ + H2O (R09385, EC 1.14.13.107). Catalysed by limonene 1,2-monooxygenase: QA639_41415.
* (S)-Limonene => (4S)-Limonene-1,2-epoxide. (S)-Limonene + NADPH + Oxygen + H+ <=> (4S)-Limonene-1,2-epoxide + NADP+ + H2O (R09389, EC 1.14.13.107). Catalysed by limonene 1,2-monooxygenase: QA639_41415.
* (R)-Limonene => Limonene-1,2-epoxide. (R)-Limonene + NADPH + Oxygen + H+ <=> Limonene-1,2-epoxide + NADP+ + H2O (R09393, EC 1.14.13.107). Catalysed by limonene 1,2-monooxygenase: QA639_41415.

The pathway described above: Limonene and pinene degradation - Bradyrhizobium pachyrhizi
KEGG pathway bpah00903
Class: Metabolism > Metabolism of terpenoids and polyketides
